# Galactose metabolism - Aurantimicrobium photophilum
KEGG pathway aum00052
Organism: Aurantimicrobium photophilum (Prokaryotes > Bacteria > Actinomycetota > Aurantimicrobium)
Derived from the reference map by orthology, which does not show that the pathway is active here.
Class: Metabolism > Carbohydrate metabolism

Galactose degradation, Leloir pathway, galactose => alpha-D-glucose-1P (module M00632, partly present):
1. D-Galactose <=> alpha-D-Galactose (R10619, EC 5.1.3.3). Catalysed by aldose 1-epimerase: AURMO_01545.
2. alpha-D-Galactose => alpha-D-Galactose 1-phosphate. Reaction R01092. No gene is listed for this step.
3. alpha-D-Galactose 1-phosphate + UDP-glucose <=> UDP-alpha-D-galactose + D-Glucose 1-phosphate. Reaction R00955. No gene is listed for this step.
4. UDP-alpha-D-galactose <=> UDP-glucose. UDP-glucose <=> UDP-alpha-D-galactose (R00291, EC 5.1.3.2). Catalysed by UDP-glucose 4-epimerase: AURMO_00423.

Further reactions:
D-Tagatose 6-phosphate <=> D-Tagatose 1,6-bisphosphate. D-Tagatose 6-phosphate + ATP <=> D-Tagatose 1,6-bisphosphate + ADP (R03236, EC 2.7.1.11). Catalysed by ATP-dependent phosphofructokinase / diphosphate-dependent phosphofructokinase: AURMO_01293.
alpha-D-Glucose <=> alpha-D-Glucose 6-phosphate. ATP + alpha-D-Glucose <=> ADP + alpha-D-Glucose 6-phosphate (R01786, EC 2.7.1.2). Catalysed by glucokinase: AURMO_00951.
Sucrose => D-Glucose + D-Fructose. Sucrose + H2O <=> D-Fructose + D-Glucose (R00801, EC 3.2.1.10, 3.2.1.20). Catalysed by oligo-1,6-glucosidase: AURMO_01619; alpha-glucosidase: AURMO_00613, AURMO_01570.
D-Glucose 1-phosphate <=> UDP-glucose. UTP + D-Glucose 1-phosphate <=> Diphosphate + UDP-glucose (R00289, EC 2.7.7.9). Catalysed by UTP--glucose-1-phosphate uridylyltransferase: AURMO_01614.
D-Glucose 1-phosphate <=> alpha-D-Glucose 6-phosphate (R00959, EC 5.4.2.2). Catalysed by phosphoglucomutase: AURMO_00084.
